# Biotin metabolism - Thalassospira indica
KEGG pathway tii00780
Organism: Thalassospira indica (Prokaryotes > Bacteria > Alphaproteobacteria > Thalassospira)
Genes are placed on KEGG's reference pathway by orthology. The organism may not use every step.
Only part of this genome's gene assignments is listed here.
Class: Metabolism > Metabolism of cofactors and vitamins

Biotin (vitamin H or vitamin B7) is the essential cofactor of biotin-dependent carboxylases, such as pyruvate carboxylase and acetyl-CoA carboxylase. Mammals cannot synthesize biotin, while in bacteria, fungi, and plants it is synthesized from pimelate thioester through different pathways. In E. coli and many organisms, pimelate thioester is derived from malonyl-ACP. The pathway starts with the methylation to malonyl-ACP methyl ester, followed by the fatty acid chain elongation cycle to form pimeloyl-ACP methyl ester, which is then demethylated to form pimeloyl-ACP. Pimeloyl-ACP is converted to biotin through the final four steps in the biotin bicyclic ring assembly, which are conserved among biotin-producing organisms. In B. subtilis, biotin is derived from pimeloyl-ACP formed by oxidative cleavage of long-chain acyl-ACPs. Some bacteria synthesize biotin from pimeloyl-CoA derived from pimelate. Biotin is covalently attached to biotin-dependent carboxylase by biotin protein ligase, also known as holocarboxylase synthase in mammals, to form an active holocarboxylase. After degradation of the biotinylated carboxylase into biocytin, it is further degraded by biotinidase to release free biotin, which is recycled in holocarboxylase synthesis. Biotin is catabolized by beta-oxidation of the valeric acid side chain or oxidation of sulfur in the heterocyclic ring.

## Pimeloyl-ACP biosynthesis, BioC-BioH pathway, malonyl-ACP => pimeloyl-ACP (module M00572, partly present)
1) Malonyl-[acyl-carrier protein] => Malonyl-[acp] methyl ester. Reaction R09543.
2) Malonyl-[acp] methyl ester => 3-Ketoglutaryl-[acp] methyl ester. Malonyl-[acp] methyl ester + Malonyl-[acyl-carrier protein] <=> 3-Ketoglutaryl-[acp] methyl ester + CO2 + Acyl-carrier protein (R10115, EC 2.3.1.179, 2.3.1.41). Catalysed by 3-oxoacyl-[acyl-carrier-protein] synthase I: DY252_12520; 3-oxoacyl-[acyl-carrier-protein] synthase II: DY252_12535, fabF (DY252_15230).
3) 3-Ketoglutaryl-[acp] methyl ester => 3-Hydroxyglutaryl-[acp] methyl ester. 3-Ketoglutaryl-[acp] methyl ester + NADPH + H+ <=> 3-Hydroxyglutaryl-[acp] methyl ester + NADP+ (R10116, EC 1.1.1.100). Catalysed by 3-oxoacyl-[acyl-carrier protein] reductase: DY252_01345, DY252_01375, DY252_04225, fabG (DY252_12530), fabG (DY252_15240), DY252_15855, DY252_16085, fabG (DY252_19795).
4) 3-Hydroxyglutaryl-[acp] methyl ester => Enoylglutaryl-[acp] methyl ester. 3-Hydroxyglutaryl-[acp] methyl ester <=> Enoylglutaryl-[acp] methyl ester + H2O (R10117, EC 4.2.1.59). Catalysed by 3-hydroxyacyl-[acyl-carrier-protein] dehydratase: fabZ (DY252_13320).
5) Enoylglutaryl-[acp] methyl ester => Glutaryl-[acp] methyl ester. Enoylglutaryl-[acp] methyl ester + NADPH + H+ <=> Glutaryl-[acp] methyl ester + NADP+ (R10118, EC 1.3.1.10). Catalysed by enoyl-[acyl-carrier protein] reductase I: fabI (DY252_02670), fabI (DY252_09650).
6) Glutaryl-[acp] methyl ester => 3-Ketopimeloyl-[acp] methyl ester. Glutaryl-[acp] methyl ester + Malonyl-[acyl-carrier protein] <=> 3-Ketopimeloyl-[acp] methyl ester + CO2 + Acyl-carrier protein (R10119, EC 2.3.1.179, 2.3.1.41). Catalysed by 3-oxoacyl-[acyl-carrier-protein] synthase I: DY252_12520; 3-oxoacyl-[acyl-carrier-protein] synthase II: DY252_12535, fabF.
7) 3-Ketopimeloyl-[acp] methyl ester => 3-Hydroxypimeloyl-[acp] methyl ester. 3-Ketopimeloyl-[acp] methyl ester + NADPH + H+ <=> 3-Hydroxypimeloyl-[acp] methyl ester + NADP+ (R10120, EC 1.1.1.100). Catalysed by 3-oxoacyl-[acyl-carrier protein] reductase: DY252_01345, DY252_01375, DY252_04225, fabG, DY252_15855, DY252_16085.
8) 3-Hydroxypimeloyl-[acp] methyl ester => Enoylpimeloyl-[acp] methyl ester. 3-Hydroxypimeloyl-[acp] methyl ester <=> Enoylpimeloyl-[acp] methyl ester + H2O (R10121, EC 4.2.1.59). Catalysed by 3-hydroxyacyl-[acyl-carrier-protein] dehydratase: fabZ.
9) Enoylpimeloyl-[acp] methyl ester => Pimeloyl-[acyl-carrier protein] methyl ester. Enoylpimeloyl-[acp] methyl ester + NADPH + H+ <=> Pimeloyl-[acyl-carrier protein] methyl ester + NADP+ (R10122, EC 1.3.1.10). Catalysed by enoyl-[acyl-carrier protein] reductase I: fabI.
10) Pimeloyl-[acyl-carrier protein] methyl ester => Pimeloyl-[acyl-carrier protein]. Reaction R09725.

## Further reactions
  Biotin => Biotinyl-5'-AMP. ATP + Biotin <=> Diphosphate + Biotinyl-5'-AMP (R01074, EC 6.3.4.15). Catalysed by BirA family transcriptional regulator, biotin operon repressor / biotin---[acetyl-CoA-carboxylase] ligase: DY252_13425.
  Biotinyl-5'-AMP => Holo-[carboxylase]. Biotinyl-5'-AMP + Apo-[carboxylase] <=> AMP + Holo-[carboxylase] (R05145, EC 6.3.4.15). Catalysed by BirA family transcriptional regulator, biotin operon repressor / biotin---[acetyl-CoA-carboxylase] ligase: DY252_13425.
